Organism: Arabidopsis thaliana
Source: MapMan bin assignment (MapMan store resource 532)

Genes assigned to this bin (1):
- CDC5 (cell division cycle 5)

MapMan bin: RNA processing > pre-RNA splicing > spliceosome-associated non-snRNP MOS4-associated complex (MAC) > core components > component CDC5/MAC1
Identifier: 16.1.3.1.2
Parent bin: RNA processing > pre-RNA splicing > spliceosome-associated non-snRNP MOS4-associated complex (MAC) > core components
